Organism: Zea mays
Source: PlantRegMap
Method: promoter motif matches that lie in conserved elements or pass the FunTFBS conservation filter

Targets with a functional binding site (FunTFBS) (7):
GRMZM2G130813, GRMZM2G085924, GRMZM2G135909, AC209819.3_FG009, GRMZM2G144387, GRMZM2G169558, GRMZM2G398848

Targets with a motif in a conserved element (28):
GRMZM5G867733, GRMZM2G121785, GRMZM5G818791, GRMZM2G108723, GRMZM5G837606, GRMZM5G872068, GRMZM2G091313, GRMZM5G878058, GRMZM2G148249, AC206638.3_FG007, GRMZM5G800096, GRMZM5G815553, GRMZM2G134419, GRMZM5G852325, GRMZM2G138479, GRMZM2G097683, GRMZM2G444034, GRMZM2G030528, AC189879.3_FG003, GRMZM2G068217, GRMZM2G000781, GRMZM2G319057, GRMZM2G178261, AC230013.2_FG002, GRMZM2G133322,
MIR166c, GRMZM2G065989, GRMZM2G168984

Regulon: GRMZM2G037128 targets
Family: Trihelix
